L-histidine biosynthesis in Aquitalea palustris

Class: Amino-acid biosynthesis. Proteins placed by automatic annotation (unreviewed entries).

Sub-pathway: L-histidine from 5-phospho-alpha-D-ribose 1-diphosphate
Step 1 of 9: ATP phosphoribosyltransferase (EC 2.4.2.17). Genes: hisG (EAY64_10565, A0A454JHY4)
  1-(5-phospho-beta-D-ribosyl)-ATP + diphosphate = 5-phospho-alpha-D-ribose 1-diphosphate + ATP [RHEA:18473]
Step 2 of 9: phosphoribosyl-ATP diphosphatase (EC 3.6.1.31). Genes: hisE (EAY64_10525, A0A454JI46)
  1-(5-phospho-beta-D-ribosyl)-ATP + H2O = 1-(5-phospho-beta-D-ribosyl)-5'-AMP + diphosphate + H(+) [RHEA:22828]
Step 3 of 9: phosphoribosyl-AMP cyclohydrolase (EC 3.5.4.19); phosphoribosyl-ATP diphosphatase (EC 3.6.1.31). Genes: hisI (EAY64_10530, A0A454JHW4)
  1-(5-phospho-beta-D-ribosyl)-5'-AMP + H2O = 1-(5-phospho-beta-D-ribosyl)-5-[(5-phospho-beta-D-ribosylamino)methylideneamino]imidazole-4-carboxamide [RHEA:20049]
  1-(5-phospho-beta-D-ribosyl)-ATP + H2O = 1-(5-phospho-beta-D-ribosyl)-5'-AMP + diphosphate + H(+) [RHEA:22828]
Step 4 of 9: 1-(5-phosphoribosyl)-5-[(5-phosphoribosylamino)methylideneamino]imidazole-4-carboxamide isomerase (EC 5.3.1.16). Genes: hisA (EAY64_10540, A0A454JHZ9)
  1-(5-phospho-beta-D-ribosyl)-5-[(5-phospho-beta-D-ribosylamino)methylideneamino]imidazole-4-carboxamide = 5-[(5-phospho-1-deoxy-D-ribulos-1-ylimino)methylamino]-1-(5-phospho-beta-D-ribosyl)imidazole-4-carboxamide [RHEA:15469]
Step 5 of 9: imidazole glycerol-phosphate synthase (EC 4.3.2.10). Genes: hisF (EAY64_10535, A0A454JHW8)
  5-[(5-phospho-1-deoxy-D-ribulos-1-ylimino)methylamino]-1-(5-phospho-beta-D-ribosyl)imidazole-4-carboxamide + L-glutamine = D-erythro-1-(imidazol-4-yl)glycerol 3-phosphate + 5-amino-1-(5-phospho-beta-D-ribosyl)imidazole-4-carboxamide + L-glutamate + H(+) [RHEA:24793]
Step 5 of 9: imidazole glycerol-phosphate synthase (EC 4.3.2.10); glutaminase (EC 3.5.1.2). Genes: hisH (EAY64_10545, A0A454JI91)
  5-[(5-phospho-1-deoxy-D-ribulos-1-ylimino)methylamino]-1-(5-phospho-beta-D-ribosyl)imidazole-4-carboxamide + L-glutamine = D-erythro-1-(imidazol-4-yl)glycerol 3-phosphate + 5-amino-1-(5-phospho-beta-D-ribosyl)imidazole-4-carboxamide + L-glutamate + H(+) [RHEA:24793]
  L-glutamine + H2O = L-glutamate + NH4(+) [RHEA:15889]
Step 6 of 9: imidazoleglycerol-phosphate dehydratase (EC 4.2.1.19). Genes: hisB (EAY64_10550, A0A454JI12)
  D-erythro-1-(imidazol-4-yl)glycerol 3-phosphate = 3-(imidazol-4-yl)-2-oxopropyl phosphate + H2O [RHEA:11040]
Step 7 of 9: histidinol-phosphate transaminase (EC 2.6.1.9). Genes: hisC (EAY64_10555, A0A454JHW5), hisC (EAY64_03910, A0A454JLM2)
  L-histidinol phosphate + 2-oxoglutarate = 3-(imidazol-4-yl)-2-oxopropyl phosphate + L-glutamate [RHEA:23744]
Step 9 of 9: histidinol dehydrogenase (EC 1.1.1.23). Genes: hisD (EAY64_10560, A0A454JHW6)
  L-histidinol + 2 NAD(+) + H2O = L-histidine + 2 NADH + 3 H(+) [RHEA:20641]

Not placed at a step:
Other members. Genes: hisZ (EAY64_14770, A0A454JFR7)
